Organism: Arabidopsis thaliana
Source: MapMan bin assignment (PLAZA 5.0)

Genes assigned to this bin (9):
- AT3G49800 (BSD domain-containing protein)
- AT3G24820 (BSD domain-containing protein)
- AT1G10720 (BSD domain-containing protein)
- AT1G26300 (BSD domain-containing protein)
- AT2G10950 (BSD domain-containing protein)
- AT1G03350 (BSD domain-containing protein)
- AT4G13110 (BSD domain-containing protein)
- AT1G69030 (BSD domain-containing protein)
- AT5G65910 (BSD domain-containing protein)

MapMan bin: RNA biosynthesis > transcriptional regulation > transcription factor (BSD)
Identifier: 15.5.33
Parent bin: RNA biosynthesis > transcriptional regulation
